Carbohydrate metabolism > mannose metabolism
Oryza sativa Kitaake, MapMan bin assignment (PLAZA 5.0)

Identifier: 3.6
Parent bin: Carbohydrate metabolism
Child terms with annotated genes: Carbohydrate metabolism > mannose metabolism > phosphomannose isomerase (PMI) (3); Carbohydrate metabolism > mannose metabolism > phosphomannomutase (2); Carbohydrate metabolism > mannose metabolism > aldose 6-phosphate reductase (1); Carbohydrate metabolism > mannose metabolism > phosphosugar phosphatase (3)

Carbohydrate metabolism > mannose metabolism > phosphomannose isomerase (PMI) (3):
- OsKitaake01g019500
- OsKitaake09g086600
- OsKitaake11g189300

Carbohydrate metabolism > mannose metabolism > phosphomannomutase (2):
- OsKitaake07g126900
- OsKitaake06g156600

Carbohydrate metabolism > mannose metabolism > aldose 6-phosphate reductase (1):
OsKitaake02g019100

Carbohydrate metabolism > mannose metabolism > phosphosugar phosphatase (3):
OsKitaake06g005500 OsKitaake09g094800 OsKitaake10g198700
